Glutathione metabolism in Saccharopolyspora dendranthemae

Class: Sulfur metabolism. Proteins placed by automatic annotation (unreviewed entries).

Member: gamma-glutamyltransferase (EC 2.3.2.2); glutathione gamma-glutamate hydrolase (EC 3.4.19.13). Genes: FHU35_11927 (A0A561V9M0)
  an N-terminal (5-L-glutamyl)-[peptide] + an alpha-amino acid = 5-L-glutamyl amino acid + an N-terminal L-alpha-aminoacyl-[peptide] [RHEA:23904]
  glutathione + H2O = L-cysteinylglycine + L-glutamate [RHEA:28807]
  an S-substituted glutathione + H2O = an S-substituted L-cysteinylglycine + L-glutamate [RHEA:59468]
